Peptidyl-diphthamide biosynthesis in Aspergillus eucalypticola CBS 122712

Class: Protein modification. Proteins placed by automatic annotation (unreviewed entries).

Member: 2-(3-amino-3-carboxypropyl)histidine synthase (EC 2.5.1.108). Genes: BO83DRAFT_338963 (A0A317VEJ4)
  L-histidyl-[translation elongation factor 2] + S-adenosyl-L-methionine = 2-[(3S)-amino-3-carboxypropyl]-L-histidyl-[translation elongation factor 2] + S-methyl-5'-thioadenosine + H(+) [RHEA:36783]
Member: diphthine methyl ester synthase (EC 2.1.1.314). Genes: BO83DRAFT_414401 (A0A317W743)
  2-[(3S)-amino-3-carboxypropyl]-L-histidyl-[translation elongation factor 2] + 4 S-adenosyl-L-methionine = diphthine methyl ester-[translation elongation factor 2] + 4 S-adenosyl-L-homocysteine + 3 H(+) [RHEA:42652]
Member. Genes: BO83DRAFT_431314 (A0A317US37)
  2 [3Fe-4S](0)-[protein] + 2 Fe(2+)-[Dph3] + NADH = 2 [4Fe-4S](1+)-[protein] + 2 [Dph3] + NAD(+) + H(+) [RHEA:71239]
  [3Fe-4S](1+)-[protein] + Fe(2+)-[Dph3] = [3Fe-4S](0)-[protein] + Fe(3+)-[Dph3] [RHEA:71235]
Other members. Genes: BO83DRAFT_375797 (A0A317VZQ8)
